L-lysine biosynthesis via DAP pathway in Methanobrevibacter thaueri

Class: Amino-acid biosynthesis. Proteins placed by automatic annotation (unreviewed entries).

Sub-pathway: (S)-tetrahydrodipicolinate from L-aspartate
Step 1 of 4: aspartate kinase (EC 2.7.2.4). Genes: ask (MBBTH_12160, A0A315XL79)
  L-aspartate + ATP = 4-phospho-L-aspartate + ADP [RHEA:23776]
Step 2 of 4: aspartate-semialdehyde dehydrogenase (EC 1.2.1.11). Genes: asd (MBBTH_12130, A0A315XMN5)
  L-aspartate 4-semialdehyde + phosphate + NADP(+) = 4-phospho-L-aspartate + NADPH + H(+) [RHEA:24284]
Step 3 of 4: 4-hydroxy-tetrahydrodipicolinate synthase (EC 4.3.3.7). Genes: dapA (MBBTH_12150, A0A315XLV2)
  L-aspartate 4-semialdehyde + pyruvate = (2S,4S)-4-hydroxy-2,3,4,5-tetrahydrodipicolinate + H2O + H(+) [RHEA:34171]
Step 4 of 4: 4-hydroxy-tetrahydrodipicolinate reductase (EC 1.17.1.8). Genes: dapB (MBBTH_12140, A0A315XPV1)
  (S)-2,3,4,5-tetrahydrodipicolinate + NAD(+) + H2O = (2S,4S)-4-hydroxy-2,3,4,5-tetrahydrodipicolinate + NADH + H(+) [RHEA:35323]
  (S)-2,3,4,5-tetrahydrodipicolinate + NADP(+) + H2O = (2S,4S)-4-hydroxy-2,3,4,5-tetrahydrodipicolinate + NADPH + H(+) [RHEA:35331]

Sub-pathway: LL-2,6-diaminopimelate from (S)-tetrahydrodipicolinate (aminotransferase route)
Step 1 of 1: LL-diaminopimelate aminotransferase (EC 2.6.1.83). Genes: dapL (MBBTH_02930, A0A315XSP8)
  (2S,6S)-2,6-diaminopimelate + 2-oxoglutarate = (S)-2,3,4,5-tetrahydrodipicolinate + L-glutamate + H2O + H(+) [RHEA:23988]

Sub-pathway: DL-2,6-diaminopimelate from LL-2,6-diaminopimelate
Step 1 of 1: diaminopimelate epimerase (EC 5.1.1.7). Genes: dapF (MBBTH_19610, A0A315XL92)
  (2S,6S)-2,6-diaminopimelate = meso-2,6-diaminopimelate [RHEA:15393]

Sub-pathway: L-lysine from DL-2,6-diaminopimelate
Step 1 of 1: diaminopimelate decarboxylase (EC 4.1.1.20). Genes: lysA (MBBTH_19620, A0A315XK65)
  meso-2,6-diaminopimelate + H(+) = L-lysine + CO2 [RHEA:15101]
